AGORA2 uncultured Ruminococcus sp ERR1022403: Exchange/demand reaction
Organism: uncultured Ruminococcus sp ERR1022403
138 reactions and 214 genes.

1. Demand for ATP, Cytosolic (DM_atp_c_)
   ATP + Water → ADP + proton + hydrogenphosphate  (cytosol)

2. DNA replication (dreplication)
   → DNA replication  (cytosol)
   Genes: (uncultured_Ruminococcus_sp_ERR1022403.RAST.CDS.3566 or uncultured_Ruminococcus_sp_ERR1022403.RAST.CDS.4847) or (uncultured_Ruminococcus_sp_ERR1022403.RAST.CDS.4773 or uncultured_Ruminococcus_sp_ERR1022403.RAST.CDS.5183) or ((uncultured_Ruminococcus_sp_ERR1022403.RAST.CDS.1292 or uncultured_Ruminococcus_sp_ERR1022403.RAST.CDS.3585) and (uncultured_Ruminococcus_sp_ERR1022403.RAST.CDS.720 or uncultured_Ruminococcus_sp_ERR1022403.RAST.CDS.1150 or uncultured_Ruminococcus_sp_ERR1022403.RAST.CDS.2918) and (uncultured_Ruminococcus_sp_ERR1022403.RAST.CDS.997 or uncultured_Ruminococcus_sp_ERR1022403.RAST.CDS.2254) and (uncultured_Ruminococcus_sp_ERR1022403.RAST.CDS.369 or uncultured_Ruminococcus_sp_ERR1022403.RAST.CDS.623 or uncultured_Ruminococcus_sp_ERR1022403.RAST.CDS.5812) and (uncultured_Ruminococcus_sp_ERR1022403.RAST.CDS.4526 or uncultured_Ruminococcus_sp_ERR1022403.RAST.CDS.1011) and (uncultured_Ruminococcus_sp_ERR1022403.RAST.CDS.3430 or uncultured_Ruminococcus_sp_ERR1022403.RAST.CDS.928) and (uncultured_Ruminococcus_sp_ERR1022403.RAST.CDS.1774 or uncultured_Ruminococcus_sp_ERR1022403.RAST.CDS.699 or uncultured_Ruminococcus_sp_ERR1022403.RAST.CDS.820 or uncultured_Ruminococcus_sp_ERR1022403.RAST.CDS.3132 or uncultured_Ruminococcus_sp_ERR1022403.RAST.CDS.5499) and (uncultured_Ruminococcus_sp_ERR1022403.RAST.CDS.2017 or uncultured_Ruminococcus_sp_ERR1022403.RAST.CDS.1606) and (uncultured_Ruminococcus_sp_ERR1022403.RAST.CDS.4922 or uncultured_Ruminococcus_sp_ERR1022403.RAST.CDS.2277) and (uncultured_Ruminococcus_sp_ERR1022403.RAST.CDS.5628 or uncultured_Ruminococcus_sp_ERR1022403.RAST.CDS.5109 or uncultured_Ruminococcus_sp_ERR1022403.RAST.CDS.4400 or uncultured_Ruminococcus_sp_ERR1022403.RAST.CDS.2000 or uncultured_Ruminococcus_sp_ERR1022403.RAST.CDS.848 or uncultured_Ruminococcus_sp_ERR1022403.RAST.CDS.2563 or uncultured_Ruminococcus_sp_ERR1022403.RAST.CDS.5495) and uncultured_Ruminococcus_sp_ERR1022403.RAST.CDS.3554 and (uncultured_Ruminococcus_sp_ERR1022403.RAST.CDS.2016 or uncultured_Ruminococcus_sp_ERR1022403.RAST.CDS.1607) and (uncultured_Ruminococcus_sp_ERR1022403.RAST.CDS.807 or uncultured_Ruminococcus_sp_ERR1022403.RAST.CDS.3308) and (uncultured_Ruminococcus_sp_ERR1022403.RAST.CDS.5181 or uncultured_Ruminococcus_sp_ERR1022403.RAST.CDS.4712) and (uncultured_Ruminococcus_sp_ERR1022403.RAST.CDS.3402 or uncultured_Ruminococcus_sp_ERR1022403.RAST.CDS.802) and (uncultured_Ruminococcus_sp_ERR1022403.RAST.CDS.803 or uncultured_Ruminococcus_sp_ERR1022403.RAST.CDS.3403) and (uncultured_Ruminococcus_sp_ERR1022403.RAST.CDS.3407 or uncultured_Ruminococcus_sp_ERR1022403.RAST.CDS.806)) or uncultured_Ruminococcus_sp_ERR1022403.RAST.CDS.1882

3. Protein biosynthesis (pbiosynthesis)
   → Protein biosynthesis  (cytosol)
   Genes: (uncultured_Ruminococcus_sp_ERR1022403.RAST.CDS.5036 or uncultured_Ruminococcus_sp_ERR1022403.RAST.CDS.3122) or ((uncultured_Ruminococcus_sp_ERR1022403.RAST.CDS.3806 or uncultured_Ruminococcus_sp_ERR1022403.RAST.CDS.4181) and (uncultured_Ruminococcus_sp_ERR1022403.RAST.CDS.5037 or uncultured_Ruminococcus_sp_ERR1022403.RAST.CDS.3121) and uncultured_Ruminococcus_sp_ERR1022403.RAST.CDS.2392 and (uncultured_Ruminococcus_sp_ERR1022403.RAST.CDS.4215 or uncultured_Ruminococcus_sp_ERR1022403.RAST.CDS.4597) and (uncultured_Ruminococcus_sp_ERR1022403.RAST.CDS.246 or uncultured_Ruminococcus_sp_ERR1022403.RAST.CDS.465) and (uncultured_Ruminococcus_sp_ERR1022403.RAST.CDS.4238 or uncultured_Ruminococcus_sp_ERR1022403.RAST.CDS.4621) and (uncultured_Ruminococcus_sp_ERR1022403.RAST.CDS.4243 or uncultured_Ruminococcus_sp_ERR1022403.RAST.CDS.4625) and (uncultured_Ruminococcus_sp_ERR1022403.RAST.CDS.2810 or uncultured_Ruminococcus_sp_ERR1022403.RAST.CDS.3664) and (uncultured_Ruminococcus_sp_ERR1022403.RAST.CDS.4601 or uncultured_Ruminococcus_sp_ERR1022403.RAST.CDS.4219) and (uncultured_Ruminococcus_sp_ERR1022403.RAST.CDS.4218 or uncultured_Ruminococcus_sp_ERR1022403.RAST.CDS.4600) and (uncultured_Ruminococcus_sp_ERR1022403.RAST.CDS.4612 or uncultured_Ruminococcus_sp_ERR1022403.RAST.CDS.4230) and (uncultured_Ruminococcus_sp_ERR1022403.RAST.CDS.4756 or uncultured_Ruminococcus_sp_ERR1022403.RAST.CDS.3819) and (uncultured_Ruminococcus_sp_ERR1022403.RAST.CDS.4449 or uncultured_Ruminococcus_sp_ERR1022403.RAST.CDS.3810) and (uncultured_Ruminococcus_sp_ERR1022403.RAST.CDS.4240 or uncultured_Ruminococcus_sp_ERR1022403.RAST.CDS.4623) and (uncultured_Ruminococcus_sp_ERR1022403.RAST.CDS.1276 or uncultured_Ruminococcus_sp_ERR1022403.RAST.CDS.1168) and (uncultured_Ruminococcus_sp_ERR1022403.RAST.CDS.3146 or uncultured_Ruminococcus_sp_ERR1022403.RAST.CDS.1970) and (uncultured_Ruminococcus_sp_ERR1022403.RAST.CDS.4217 or uncultured_Ruminococcus_sp_ERR1022403.RAST.CDS.4599) and (uncultured_Ruminococcus_sp_ERR1022403.RAST.CDS.4232 or uncultured_Ruminococcus_sp_ERR1022403.RAST.CDS.4614) and (uncultured_Ruminococcus_sp_ERR1022403.RAST.CDS.4226 or uncultured_Ruminococcus_sp_ERR1022403.RAST.CDS.4608) and (uncultured_Ruminococcus_sp_ERR1022403.RAST.CDS.3569 or uncultured_Ruminococcus_sp_ERR1022403.RAST.CDS.4064) and (uncultured_Ruminococcus_sp_ERR1022403.RAST.CDS.1969 or uncultured_Ruminococcus_sp_ERR1022403.RAST.CDS.3147) and (uncultured_Ruminococcus_sp_ERR1022403.RAST.CDS.4269 or uncultured_Ruminococcus_sp_ERR1022403.RAST.CDS.3803) and (uncultured_Ruminococcus_sp_ERR1022403.RAST.CDS.4213 or uncultured_Ruminococcus_sp_ERR1022403.RAST.CDS.4595) and (uncultured_Ruminococcus_sp_ERR1022403.RAST.CDS.4613 or uncultured_Ruminococcus_sp_ERR1022403.RAST.CDS.4231) and (uncultured_Ruminococcus_sp_ERR1022403.RAST.CDS.2697 or uncultured_Ruminococcus_sp_ERR1022403.RAST.CDS.2125) and (uncultured_Ruminococcus_sp_ERR1022403.RAST.CDS.2176 or uncultured_Ruminococcus_sp_ERR1022403.RAST.CDS.4841) and (uncultured_Ruminococcus_sp_ERR1022403.RAST.CDS.1974 or uncultured_Ruminococcus_sp_ERR1022403.RAST.CDS.981) and uncultured_Ruminococcus_sp_ERR1022403.RAST.CDS.991 and uncultured_Ruminococcus_sp_ERR1022403.RAST.CDS.5169 and (uncultured_Ruminococcus_sp_ERR1022403.RAST.CDS.5686 or uncultured_Ruminococcus_sp_ERR1022403.RAST.CDS.5163) and (uncultured_Ruminococcus_sp_ERR1022403.RAST.CDS.787 or uncultured_Ruminococcus_sp_ERR1022403.RAST.CDS.3452) and (uncultured_Ruminococcus_sp_ERR1022403.RAST.CDS.5345 or uncultured_Ruminococcus_sp_ERR1022403.RAST.CDS.4241) and (uncultured_Ruminococcus_sp_ERR1022403.RAST.CDS.2701 or uncultured_Ruminococcus_sp_ERR1022403.RAST.CDS.2396) and (uncultured_Ruminococcus_sp_ERR1022403.RAST.CDS.1704 or uncultured_Ruminococcus_sp_ERR1022403.RAST.CDS.844) and (uncultured_Ruminococcus_sp_ERR1022403.RAST.CDS.4609 or uncultured_Ruminococcus_sp_ERR1022403.RAST.CDS.4227) and (uncultured_Ruminococcus_sp_ERR1022403.RAST.CDS.2752 or uncultured_Ruminococcus_sp_ERR1022403.RAST.CDS.3705) and (uncultured_Ruminococcus_sp_ERR1022403.RAST.CDS.2809 or uncultured_Ruminococcus_sp_ERR1022403.RAST.CDS.3665) and (uncultured_Ruminococcus_sp_ERR1022403.RAST.CDS.4604 or uncultured_Ruminococcus_sp_ERR1022403.RAST.CDS.4222) and (uncultured_Ruminococcus_sp_ERR1022403.RAST.CDS.4596 or uncultured_Ruminococcus_sp_ERR1022403.RAST.CDS.4214) and uncultured_Ruminococcus_sp_ERR1022403.RAST.CDS.5171 and (uncultured_Ruminococcus_sp_ERR1022403.RAST.CDS.1194 or uncultured_Ruminococcus_sp_ERR1022403.RAST.CDS.2550 or uncultured_Ruminococcus_sp_ERR1022403.RAST.CDS.1742) and (uncultured_Ruminococcus_sp_ERR1022403.RAST.CDS.4233 or uncultured_Ruminococcus_sp_ERR1022403.RAST.CDS.4615) and (uncultured_Ruminococcus_sp_ERR1022403.RAST.CDS.4216 or uncultured_Ruminococcus_sp_ERR1022403.RAST.CDS.4598) and (uncultured_Ruminococcus_sp_ERR1022403.RAST.CDS.2317 or uncultured_Ruminococcus_sp_ERR1022403.RAST.CDS.1262) and (uncultured_Ruminococcus_sp_ERR1022403.RAST.CDS.3809 or uncultured_Ruminococcus_sp_ERR1022403.RAST.CDS.4450) and (uncultured_Ruminococcus_sp_ERR1022403.RAST.CDS.4220 or uncultured_Ruminococcus_sp_ERR1022403.RAST.CDS.4602) and (uncultured_Ruminococcus_sp_ERR1022403.RAST.CDS.4605 or uncultured_Ruminococcus_sp_ERR1022403.RAST.CDS.4223) and (uncultured_Ruminococcus_sp_ERR1022403.RAST.CDS.5042 or uncultured_Ruminococcus_sp_ERR1022403.RAST.CDS.3116) and (uncultured_Ruminococcus_sp_ERR1022403.RAST.CDS.3024 or uncultured_Ruminococcus_sp_ERR1022403.RAST.CDS.3967) and (uncultured_Ruminococcus_sp_ERR1022403.RAST.CDS.4228 or uncultured_Ruminococcus_sp_ERR1022403.RAST.CDS.4610) and (uncultured_Ruminococcus_sp_ERR1022403.RAST.CDS.4800 or uncultured_Ruminococcus_sp_ERR1022403.RAST.CDS.3025) and (uncultured_Ruminococcus_sp_ERR1022403.RAST.CDS.5481 or uncultured_Ruminococcus_sp_ERR1022403.RAST.CDS.1585) and (uncultured_Ruminococcus_sp_ERR1022403.RAST.CDS.4224 or uncultured_Ruminococcus_sp_ERR1022403.RAST.CDS.4606) and (uncultured_Ruminococcus_sp_ERR1022403.RAST.CDS.3706 or uncultured_Ruminococcus_sp_ERR1022403.RAST.CDS.2751) and (uncultured_Ruminococcus_sp_ERR1022403.RAST.CDS.4229 or uncultured_Ruminococcus_sp_ERR1022403.RAST.CDS.4611) and (uncultured_Ruminococcus_sp_ERR1022403.RAST.CDS.2066 or uncultured_Ruminococcus_sp_ERR1022403.RAST.CDS.1661) and (uncultured_Ruminococcus_sp_ERR1022403.RAST.CDS.4086 or uncultured_Ruminococcus_sp_ERR1022403.RAST.CDS.1396) and (uncultured_Ruminococcus_sp_ERR1022403.RAST.CDS.5161 or uncultured_Ruminococcus_sp_ERR1022403.RAST.CDS.5684) and (uncultured_Ruminococcus_sp_ERR1022403.RAST.CDS.4221 or uncultured_Ruminococcus_sp_ERR1022403.RAST.CDS.4603) and (uncultured_Ruminococcus_sp_ERR1022403.RAST.CDS.4842 or uncultured_Ruminococcus_sp_ERR1022403.RAST.CDS.2175) and (uncultured_Ruminococcus_sp_ERR1022403.RAST.CDS.5816 or uncultured_Ruminococcus_sp_ERR1022403.RAST.CDS.3768) and (uncultured_Ruminococcus_sp_ERR1022403.RAST.CDS.4826 or uncultured_Ruminococcus_sp_ERR1022403.RAST.CDS.617) and (uncultured_Ruminococcus_sp_ERR1022403.RAST.CDS.4225 or uncultured_Ruminococcus_sp_ERR1022403.RAST.CDS.4607) and (uncultured_Ruminococcus_sp_ERR1022403.RAST.CDS.847 or uncultured_Ruminococcus_sp_ERR1022403.RAST.CDS.5108) and uncultured_Ruminococcus_sp_ERR1022403.RAST.CDS.5170 and (uncultured_Ruminococcus_sp_ERR1022403.RAST.CDS.849 or uncultured_Ruminococcus_sp_ERR1022403.RAST.CDS.5110) and (uncultured_Ruminococcus_sp_ERR1022403.RAST.CDS.2279 or uncultured_Ruminococcus_sp_ERR1022403.RAST.CDS.4924) and (uncultured_Ruminococcus_sp_ERR1022403.RAST.CDS.3426 or uncultured_Ruminococcus_sp_ERR1022403.RAST.CDS.354) and (uncultured_Ruminococcus_sp_ERR1022403.RAST.CDS.2870 or uncultured_Ruminococcus_sp_ERR1022403.RAST.CDS.612) and (uncultured_Ruminococcus_sp_ERR1022403.RAST.CDS.466 or uncultured_Ruminococcus_sp_ERR1022403.RAST.CDS.3656) and (uncultured_Ruminococcus_sp_ERR1022403.RAST.CDS.3120 or uncultured_Ruminococcus_sp_ERR1022403.RAST.CDS.5038) and (uncultured_Ruminococcus_sp_ERR1022403.RAST.CDS.4239 or uncultured_Ruminococcus_sp_ERR1022403.RAST.CDS.4622) and uncultured_Ruminococcus_sp_ERR1022403.RAST.CDS.2393 and (uncultured_Ruminococcus_sp_ERR1022403.RAST.CDS.3399 or uncultured_Ruminococcus_sp_ERR1022403.RAST.CDS.799)) or uncultured_Ruminococcus_sp_ERR1022403.RAST.CDS.1971 or (uncultured_Ruminococcus_sp_ERR1022403.RAST.CDS.1187 or uncultured_Ruminococcus_sp_ERR1022403.RAST.CDS.1003) or (uncultured_Ruminococcus_sp_ERR1022403.RAST.CDS.3119 or uncultured_Ruminococcus_sp_ERR1022403.RAST.CDS.5039)

4. RNA transcription (rtranscription)
   → RNA transcription  (cytosol)
   Genes: (uncultured_Ruminococcus_sp_ERR1022403.RAST.CDS.3124 or uncultured_Ruminococcus_sp_ERR1022403.RAST.CDS.1972 or uncultured_Ruminococcus_sp_ERR1022403.RAST.CDS.1973 or uncultured_Ruminococcus_sp_ERR1022403.RAST.CDS.3123) and (uncultured_Ruminococcus_sp_ERR1022403.RAST.CDS.4070 or uncultured_Ruminococcus_sp_ERR1022403.RAST.CDS.3046) and (uncultured_Ruminococcus_sp_ERR1022403.RAST.CDS.3398 or uncultured_Ruminococcus_sp_ERR1022403.RAST.CDS.798) and (uncultured_Ruminococcus_sp_ERR1022403.RAST.CDS.1972 or uncultured_Ruminococcus_sp_ERR1022403.RAST.CDS.3124 or uncultured_Ruminococcus_sp_ERR1022403.RAST.CDS.1973 or uncultured_Ruminococcus_sp_ERR1022403.RAST.CDS.3123) and uncultured_Ruminococcus_sp_ERR1022403.RAST.CDS.834 and (uncultured_Ruminococcus_sp_ERR1022403.RAST.CDS.5813 or uncultured_Ruminococcus_sp_ERR1022403.RAST.CDS.1550) and (uncultured_Ruminococcus_sp_ERR1022403.RAST.CDS.4624 or uncultured_Ruminococcus_sp_ERR1022403.RAST.CDS.4242) and (uncultured_Ruminococcus_sp_ERR1022403.RAST.CDS.3565 or uncultured_Ruminococcus_sp_ERR1022403.RAST.CDS.2567 or uncultured_Ruminococcus_sp_ERR1022403.RAST.CDS.4848)

Boundary reactions, cytosol, leaves the system: 5-Methylthio-D-ribose; Hydroquinone; KDO(2)-lipid IV(A) with laurate; teichuronic acid (GlcA + GalNac, 45 repeating unit).

Boundary reactions, cytosol, both ways: 4,5-dihydroxy-2,3-pentanedione; Produced biomass; Peptidoglycan polymer (n-1 subunits).

Boundary reactions, extracellular space, both ways: 1,2-Diacyl-sn-glycerol (dioctadecanoyl, n-C18:0); (3,4-dihydroxyphenyl)acetate; 3-Hydroxyphenylacetate; Acetate; Acetoacetate; Acetaldehyde; N-acetyl-D-glucosamine; Adenosylcobalamin; D-alanine; L-alanine; D-Alanyl-D-alanine; L-alanyl-L-aspartate; L-alanyl-L-glutamine; L-alanyl-L-glutamate; L-alanylglycine; L-alanyl-L-histidine; L-alanyl-L-leucine; L-alanyl-L-threonine; S-Adenosyl-L-methionine; L-arabinose; Arbutin; L-aspartate; (R)-3-hydroxybutyrate; Biotin; Butyrate; benzoate; Benzamide; calcium(2+); Cob(I)alamin; Cadmium; cellobiose; L-cysteinylglycine; Choline; Chloride; Carbon dioxide; Co2+; chromate; Cu2+; 2-deoxy-D-ribose; Ethanol; Fe2+; Fe3+; Ferrichrome; Folate; Formate; D-Fructose; Fumarate; D-Galactose; D-Galactarate; galactitol; D-Glucosamine; D-glucose; D-gluconate; D-glucarate(2-); L-glutamine; L-glutamate; Glycine; Glycyl-L-asparagine; Glycyl-L-aspartate; Glycerol; Glycerol 3-phosphate; Gly-Cys; Glycyl-L-glutamine; Glycyl-L-glutamate; Glycylleucine; Glycyl-L-methionine; Glycylphenylalanine; Glycylproline; Glycyl-L-tyrosine; proton; Water; Hg2+; L-isoleucine; potassium; D-lactate; L-leucine; L-lysine; Maltose; Maltohexaose; maltotriose; D-Mannose; mannotriose (beta-1,4); Melibiose; D-Methionine; L-methionine; L-methionyl-L-alanine; L-methionine-R-sulfoxide; L-Methionine Sulfoxide; magnesium; Mn2+; D-Mannitol; Sodium; Ammonium; nickel; NMN; Nitrite; Nitrate; O2; Ornithine; oxalate(2-); Lead; L-phenylalanine; Protoheme; hydrogenphosphate; Diphosphate; Phosphonate; L-proline; Putrescine; D-ribose; Riboflavin; Salicin; D-glucitol; D-serine; L-serine; sulfate; Spermidine; Stachyose; Succinate; Sucrose; Thiamin; Trehalose; L-tryptophan; uracil; L-valine; Xanthine; aldehydo-D-xylose; Zinc.